Organism: Oryza brachyantha

Inferred computationally, by protein orthology, from the curated rice pathway; names of forms and residue numbers follow that pathway's proteins.

Steps (the source gives no order):

(1) Expression of XXT1
Outputs: LOC102716765
Compartment: cell wall

(2) Expression of CSLD1
Outputs: OB10G26850
Compartment: plasma membrane

(3) Expression of EXPA17
Outputs: LOC102699789
Compartment: cell wall

(4) Expression of FH1
Outputs: OB01G49150
Compartment: plasma membrane

(5) Expression of SNDP1
Outputs: OB02G23330
Compartment: plasma membrane

(6) Expression of AUX1
Outputs: OB01G46500
Compartment: plasma membrane

(7) Expression of NOX3
Outputs: OB01G45130
Compartment: plasma membrane

(8) Expression of ABIL2
Outputs: OB05G35460
Compartment: cytosol

Participating genes (8): LOC102699789, LOC102716765, OB01G45130, OB01G46500, OB01G49150, OB02G23330, OB05G35460, OB10G26850

Name of the pathway: Development of root hair
Plant Reactome R-OBR-9639861; GO: root hair cell development (GO:0080147)

Parent pathway: Root structure development